A KEGG organism pathway
Organism: Candidatus Planktophila vernalis (Prokaryotes > Bacteria > Actinomycetota > Planktophila)
Genes are placed on KEGG's reference pathway by orthology. The organism may not use every step.

Reaction sequence 1 (genes listed for only part of it)
1) Acetyl-CoA <=> Malonyl-CoA. ATP + Acetyl-CoA + HCO3- <=> ADP + Orthophosphate + Malonyl-CoA (R00742, EC 6.4.1.2). Catalysed by acetyl-CoA/propionyl-CoA/long-chain acyl-CoA carboxylase, biotin carboxylase, biotin carboxyl carrier protein: A7sIIA15_05720; acetyl-CoA/propionyl-CoA carboxylase carboxyl transferase subunit: A7sIIA15_02230.
2) Malonyl-CoA => Malonyl-[acyl-carrier protein]. Malonyl-CoA + Acyl-carrier protein <=> CoA + Malonyl-[acyl-carrier protein] (R01626, EC 2.3.1.39). Catalysed by [acyl-carrier-protein] S-malonyltransferase: A7sIIA15_02250.
3) From the substrate of step 1: Acetyl-CoA => Acetyl-[acyl-carrier protein]. Reaction R01624. No gene is listed for this step.
4) Acetyl-[acyl-carrier protein] + Malonyl-[acyl-carrier protein] => Acetoacetyl-[acp]. Acetyl-[acyl-carrier protein] + Malonyl-[acyl-carrier protein] <=> Acetoacetyl-[acp] + CO2 + Acyl-carrier protein (R04355, EC 2.3.1.179). Catalysed by 3-oxoacyl-[acyl-carrier-protein] synthase II: A7sIIA15_02235.
  Alternative to steps 3-4: Acetyl-CoA + Malonyl-[acyl-carrier protein] => Acetoacetyl-[acp]. Acetyl-CoA + Malonyl-[acyl-carrier protein] <=> Acetoacetyl-[acp] + CoA + CO2 (R10707, EC 2.3.1.180). Catalysed by 3-oxoacyl-[acyl-carrier-protein] synthase III: A7sIIA15_02245.

Further reactions
  Acetoacetyl-[acp] <=> (3R)-3-Hydroxybutanoyl-[acyl-carrier protein]. (3R)-3-Hydroxybutanoyl-[acyl-carrier protein] + NADP+ <=> Acetoacetyl-[acp] + NADPH + H+ (R04533, EC 1.1.1.100). Catalysed by 3-oxoacyl-[acyl-carrier protein] reductase: A7sIIA15_04615.
  Butyryl-[acp] + Malonyl-[acyl-carrier protein] => 3-Oxohexanoyl-[acp]. Butyryl-[acp] + Malonyl-[acyl-carrier protein] <=> 3-Oxohexanoyl-[acp] + CO2 + Acyl-carrier protein (R04952, EC 2.3.1.179). Catalysed by 3-oxoacyl-[acyl-carrier-protein] synthase II: A7sIIA15_02235.
  3-Oxohexanoyl-[acp] <=> (3R)-3-Hydroxyhexanoyl-[acyl-carrier protein]. (3R)-3-Hydroxyhexanoyl-[acyl-carrier protein] + NADP+ <=> 3-Oxohexanoyl-[acp] + NADPH + H+ (R04953, EC 1.1.1.100). Catalysed by 3-oxoacyl-[acyl-carrier protein] reductase: A7sIIA15_04615.
  Hexanoyl-[acp] + Malonyl-[acyl-carrier protein] => 3-Oxooctanoyl-[acp]. Hexanoyl-[acp] + Malonyl-[acyl-carrier protein] <=> 3-Oxooctanoyl-[acp] + CO2 + Acyl-carrier protein (R04957, EC 2.3.1.179). Catalysed by 3-oxoacyl-[acyl-carrier-protein] synthase II: A7sIIA15_02235.
  3-Oxooctanoyl-[acp] <=> (3R)-3-Hydroxyoctanoyl-[acyl-carrier protein]. (3R)-3-Hydroxyoctanoyl-[acyl-carrier protein] + NADP+ <=> 3-Oxooctanoyl-[acp] + NADPH + H+ (R04536, EC 1.1.1.100). Catalysed by 3-oxoacyl-[acyl-carrier protein] reductase: A7sIIA15_04615.
  Octanoyl-[acp] + Malonyl-[acyl-carrier protein] => 3-Oxodecanoyl-[acp]. Octanoyl-[acp] + Malonyl-[acyl-carrier protein] <=> 3-Oxodecanoyl-[acp] + CO2 + Acyl-carrier protein (R04960, EC 2.3.1.179). Catalysed by 3-oxoacyl-[acyl-carrier-protein] synthase II: A7sIIA15_02235.
  3-Oxodecanoyl-[acp] <=> (3R)-3-Hydroxydecanoyl-[acyl-carrier protein]. (3R)-3-Hydroxydecanoyl-[acyl-carrier protein] + NADP+ <=> 3-Oxodecanoyl-[acp] + NADPH (R04534, EC 1.1.1.100). Catalysed by 3-oxoacyl-[acyl-carrier protein] reductase: A7sIIA15_04615.
  Decanoyl-[acp] + Malonyl-[acyl-carrier protein] => 3-Oxododecanoyl-[acp]. Decanoyl-[acp] + Malonyl-[acyl-carrier protein] <=> 3-Oxododecanoyl-[acp] + CO2 + Acyl-carrier protein (R04963, EC 2.3.1.179). Catalysed by 3-oxoacyl-[acyl-carrier-protein] synthase II: A7sIIA15_02235.
  3-Oxododecanoyl-[acp] <=> (3R)-3-Hydroxydodecanoyl-[acyl-carrier protein]. (3R)-3-Hydroxydodecanoyl-[acyl-carrier protein] + NADP+ <=> 3-Oxododecanoyl-[acp] + NADPH + H+ (R04964, EC 1.1.1.100). Catalysed by 3-oxoacyl-[acyl-carrier protein] reductase: A7sIIA15_04615.
  Dodecanoyl-[acyl-carrier protein] + Malonyl-[acyl-carrier protein] => 3-Oxotetradecanoyl-[acp]. Dodecanoyl-[acyl-carrier protein] + Malonyl-[acyl-carrier protein] <=> 3-Oxotetradecanoyl-[acp] + CO2 + Acyl-carrier protein (R04726, EC 2.3.1.179). Catalysed by 3-oxoacyl-[acyl-carrier-protein] synthase II: A7sIIA15_02235.
  3-Oxotetradecanoyl-[acp] <=> (3R)-3-Hydroxytetradecanoyl-[acyl-carrier protein]. (3R)-3-Hydroxytetradecanoyl-[acyl-carrier protein] + NADP+ <=> 3-Oxotetradecanoyl-[acp] + NADPH + H+ (R04566, EC 1.1.1.100). Catalysed by 3-oxoacyl-[acyl-carrier protein] reductase: A7sIIA15_04615.
  Tetradecanoyl-[acp] + Malonyl-[acyl-carrier protein] => 3-Oxohexadecanoyl-[acp]. Tetradecanoyl-[acp] + Malonyl-[acyl-carrier protein] <=> 3-Oxohexadecanoyl-[acp] + CO2 + Acyl-carrier protein (R04968, EC 2.3.1.179). Catalysed by 3-oxoacyl-[acyl-carrier-protein] synthase II: A7sIIA15_02235.
  3-Oxohexadecanoyl-[acp] <=> (3R)-3-Hydroxypalmitoyl-[acyl-carrier protein]. (3R)-3-Hydroxypalmitoyl-[acyl-carrier protein] + NADP+ <=> 3-Oxohexadecanoyl-[acp] + NADPH + H+ (R04543, EC 1.1.1.100). Catalysed by 3-oxoacyl-[acyl-carrier protein] reductase: A7sIIA15_04615.
  Hexadecanoic acid => Palmitoyl-CoA. ATP + Hexadecanoic acid + CoA <=> AMP + Palmitoyl-CoA + Diphosphate (R01280, EC 6.2.1.3). Catalysed by long-chain-fatty-acid---CoA ligase: A7sIIA15_02955.
  Acyl-[acyl-carrier protein] + Malonyl-[acyl-carrier protein] => 3-Oxoacyl-[acyl-carrier protein]. Acyl-[acyl-carrier protein] + Malonyl-[acyl-carrier protein] <=> 3-Oxoacyl-[acyl-carrier protein] + CO2 + Acyl-carrier protein (R02768, EC 2.3.1.179). Catalysed by 3-oxoacyl-[acyl-carrier-protein] synthase II: A7sIIA15_02235.
  3-Oxoacyl-[acyl-carrier protein] <=> (3R)-3-Hydroxyacyl-[acyl-carrier protein]. (3R)-3-Hydroxyacyl-[acyl-carrier protein] + NADP+ <=> 3-Oxoacyl-[acyl-carrier protein] + NADPH + H+ (R02767, EC 1.1.1.100). Catalysed by 3-oxoacyl-[acyl-carrier protein] reductase: A7sIIA15_04615.
  Hexadecanoyl-[acp] + Malonyl-[acyl-carrier protein] => 3-Oxostearoyl-[acp]. Hexadecanoyl-[acp] + Malonyl-[acyl-carrier protein] <=> 3-Oxostearoyl-[acp] + Acyl-carrier protein + CO2 (R07762, EC 2.3.1.179). Catalysed by 3-oxoacyl-[acyl-carrier-protein] synthase II: A7sIIA15_02235.
  3-Oxostearoyl-[acp] <=> (3R)-3-Hydroxyoctadecanoyl-[acyl-carrier protein]. 3-Oxostearoyl-[acp] + NADPH + H+ <=> (3R)-3-Hydroxyoctadecanoyl-[acyl-carrier protein] + NADP+ (R07763, EC 1.1.1.100). Catalysed by 3-oxoacyl-[acyl-carrier protein] reductase: A7sIIA15_04615.
  Octadecanoyl-[acyl-carrier protein] => Oleoyl-[acyl-carrier protein]. Octadecanoyl-[acyl-carrier protein] + 2 Reduced ferredoxin + Oxygen + 2 H+ <=> Oleoyl-[acyl-carrier protein] + 2 Oxidized ferredoxin + 2 H2O (R03370, EC 1.14.19.2). Catalysed by acyl-[acyl-carrier protein] desaturase: A7sIIA15_02800.
  Hexadecanoyl-[acp] => Hexadecenoyl-[acyl-carrier protein]. Hexadecanoyl-[acp] + 2 Reduced ferredoxin + Oxygen + 2 H+ <=> Hexadecenoyl-[acyl-carrier protein] + 2 Oxidized ferredoxin + 2 H2O (R08161, EC 1.14.19.2). Catalysed by acyl-[acyl-carrier protein] desaturase: A7sIIA15_02800.
  Long-chain fatty acid => Long-chain acyl-CoA. ATP + Long-chain fatty acid + CoA <=> AMP + Diphosphate + Long-chain acyl-CoA (R00390, EC 6.2.1.3). Catalysed by long-chain-fatty-acid---CoA ligase: A7sIIA15_02955.

Other genes on the map
  A7sIIA15_02240: acyl carrier protein [K02078]

This pathway is Fatty acid biosynthesis - Candidatus Planktophila vernalis.
KEGG pathway pvn00061
Class: Metabolism > Lipid metabolism

Modules complete in this genome
  beta-Oxidation, acyl-CoA synthesis (M00086)
  Fatty acid biosynthesis, initiation (M00082)
